# Predicted complex FBXW4-KATNB1-MARCHF9-MTFR1L and others
Organism: Homo sapiens
Complex Portal accession: CPX-11474

Components:
1. PFDN6 (Prefoldin subunit 6, UniProt O15212)
2. PFDN1 (Prefoldin subunit 1, UniProt O60925)
3. TYMS (Thymidylate synthase, UniProt P04818)
4. FBXW4 (F-box/WD repeat-containing protein 4, UniProt P57775)
5. VBP1 (Prefoldin subunit 3, UniProt P61758)
6. MARCHF9 (E3 ubiquitin-protein ligase MARCHF9, UniProt Q86YJ5)
7. PFDN5 (Prefoldin subunit 5, UniProt Q99471)
8. KATNB1 (Katanin p80 WD40 repeat-containing subunit B1, UniProt Q9BVA0)
9. MTFR1L (Mitochondrial fission regulator 1-like, UniProt Q9H019)
10. RC3H2 (Roquin-2, UniProt Q9HBD1)
11. PFDN4 (Prefoldin subunit 4, UniProt Q9NQP4)
12. WSB2 (WD repeat and SOCS box-containing protein 2, UniProt Q9NYS7)
13. PFDN2 (Prefoldin subunit 2, UniProt Q9UHV9)

hu.MAP: huMAP3_10942.1
Evidence: machine learning method evidence used in automatic assertion (ECO:0008004)